A KEGG organism pathway
Organism: Pseudomonas fluorescens SBW25 (Prokaryotes > Bacteria > other Gammaproteobacteria > Pseudomonas)
Genes are placed on KEGG's reference pathway by orthology. The organism may not use every step.

Genes
- rpmE (PFLU_0403): 50S ribosomal protein L31 [K02909]
- rpsF (PFLU_0533): 30S ribosomal protein S6 [K02990]
- rpsR (PFLU_0534): 30S ribosomal protein S18 [K02963]
- rplI (PFLU_0536): 50S ribosomal protein L9 [K02939]
- PFLU_0731: 50S ribosomal protein L25 (General stress protein CTC) [K02897]
- rpsT (PFLU_0765): 30S ribosomal protein S20 [K02968]
- rplM (PFLU_0839): 50S ribosomal protein L13 [K02871]
- rpsI (PFLU_0840): 30S ribosomal protein S9 [K02996]
- rpmE (PFLU_1108): 50S ribosomal protein L31 type B-1 [K02909]
- rpsB (PFLU_1270): 30S ribosomal protein S2 [K02967]
- rpsA (PFLU_1649): 30S ribosomal protein S1 [K02945]
- PFLU_4145: 50S ribosomal protein L20 [K02887]
- PFLU_4146: 50S ribosomal protein L35 [K02916]
- rpmF (PFLU_4708): 50S ribosomal protein L32 [K02911]
- PFLU_5009: 50S ribosomal subunit protein L19 [K02884]
- PFLU_5012: 30S ribosomal protein S16 [K02959]
- PFLU_5170: 50S ribosomal subunit protein L27 [K02899]
- rplU (PFLU_5171): 50S ribosomal protein L21 [K02888]
- PFLU_5250: 30S ribosomal protein S15 [K02956]
- rplQ (PFLU_5501): 50S ribosomal protein L17 [K02879]
- rpsD (PFLU_5503): 30S ribosomal protein S4 [K02986]
- rpsK (PFLU_5504): 30S ribosomal protein S11 [K02948]
- rpsM (PFLU_5505): 30S ribosomal protein S13 [K02952]
- rpmJ (PFLU_5506): 50S ribosomal protein L36 [K02919]
- rplO (PFLU_5508): 50S ribosomal protein L15 [K02876]
- rpmD (PFLU_5509): 50S ribosomal protein L30 [K02907]
- rpsE (PFLU_5510): 30S ribosomal protein S5 [K02988]
- rplR (PFLU_5511): 50S ribosomal protein L18 [K02881]
- rplF (PFLU_5512): 50S ribosomal protein L6 [K02933]
- rpsH (PFLU_5513): 30S ribosomal protein S8 [K02994]
- rpsN (PFLU_5514): 30S ribosomal protein S14 [K02954]
- rplE (PFLU_5515): 50S ribosomal protein L5 [K02931]
- rplX (PFLU_5516): 50S ribosomal protein L24 [K02895]
- rplN (PFLU_5517): 50S ribosomal protein L14 [K02874]
- rpsQ (PFLU_5518): 30S ribosomal protein S17 [K02961]
- rpmC (PFLU_5519): 50S ribosomal protein L29 [K02904]
- rplP (PFLU_5520): 50S ribosomal protein L16 [K02878]
- rpsC (PFLU_5521): 30S ribosomal protein S3 [K02982]
- rplV (PFLU_5522): 50S ribosomal protein L22 [K02890]
- rpsS (PFLU_5523): 30S ribosomal protein S19 [K02965]
- rplB (PFLU_5524): 50S ribosomal protein L2 [K02886]
- rplW (PFLU_5525): 50S ribosomal protein L23 [K02892]
- rplD (PFLU_5526): 50S ribosomal protein L4 [K02926]
- rplC (PFLU_5527): 50S ribosomal protein L3 [K02906]
- rpsJ (PFLU_5528): 30S ribosomal protein S10 [K02946]
- rpsG (PFLU_5531): 30S ribosomal protein S7 [K02992]
- rpsL (PFLU_5532): 30S ribosomal protein S12 [K02950]
- rplL (PFLU_5535): 50S ribosomal protein L7/L12 [K02935]
- rplJ (PFLU_5536): 50S ribosomal protein L10 [K02864]
- rplA (PFLU_5537): 50S ribosomal protein L1 [K02863]
- rplK (PFLU_5538): 50S ribosomal protein L11 [K02867]
- rpmG (PFLU_5979): 50S ribosomal protein L33 [K02913]
- rpmB (PFLU_5980): 50S ribosomal protein L28 [K02902]
- rpmH (PFLU_6136): 50S ribosomal protein L34 [K02914]
- source:ena (PFLU_7049): frame:.; transcript_id:EBT00051566688; ID:transcript:PFLU_7049-0 [K01977]
- source:ena (PFLU_7052): frame:.; transcript_id:EBT00051566615; ID:transcript:PFLU_7052-0 [K01980]
- source:ena (PFLU_7053): frame:.; transcript_id:EBT00051566660; ID:transcript:PFLU_7053-0 [K01985]
- source:ena (PFLU_7054): frame:.; transcript_id:EBT00051566684; ID:transcript:PFLU_7054-0 [K01985]
- source:ena (PFLU_7060): frame:.; transcript_id:EBT00051566701; ID:transcript:PFLU_7060-0 [K01977]
- source:ena (PFLU_7063): frame:.; transcript_id:EBT00051566825; ID:transcript:PFLU_7063-0 [K01980]
- source:ena (PFLU_7064): frame:.; transcript_id:EBT00051566587; ID:transcript:PFLU_7064-0 [K01985]
- source:ena (PFLU_7082): frame:.; transcript_id:EBT00051566806; ID:transcript:PFLU_7082-0 [K01977]
- source:ena (PFLU_7085): frame:.; transcript_id:EBT00051566601; ID:transcript:PFLU_7085-0 [K01980]
- source:ena (PFLU_7086): frame:.; transcript_id:EBT00051566717; ID:transcript:PFLU_7086-0 [K01985]
- source:ena (PFLU_7114): frame:.; transcript_id:EBT00051566680; ID:transcript:PFLU_7114-0 [K01985]
- source:ena (PFLU_7115): frame:.; transcript_id:EBT00051566738; ID:transcript:PFLU_7115-0 [K01980]
- source:ena (PFLU_7118): frame:.; transcript_id:EBT00051566622; ID:transcript:PFLU_7118-0 [K01977]
- source:ena (PFLU_7125): frame:.; transcript_id:EBT00051566625; ID:transcript:PFLU_7125-0 [K01985]
- source:ena (PFLU_7126): frame:.; transcript_id:EBT00051566828; ID:transcript:PFLU_7126-0 [K01980]
- source:ena (PFLU_7129): frame:.; transcript_id:EBT00051566665; ID:transcript:PFLU_7129-0 [K01977]

Name of this pathway: Ribosome - Pseudomonas fluorescens SBW25
KEGG pathway pfs03010
Class: Genetic Information Processing > Translation
